PGAM1: predicted functional interactions
Reactome functional interaction network. Organism: Homo sapiens.

PGAM1 has a predicted functional interaction (classifier score) with BPGM (0.95), ENO1 (0.95), ENO2 (0.93), ENO3 (0.92), GAPDH (0.93), PGAM2 (0.95), PGAM4 (0.94), PGK1 (0.94), TPI1 (0.95).